# Glycerolipid metabolism - Phreatobacter stygius
KEGG pathway pstg00561
Organism: Phreatobacter stygius (Prokaryotes > Bacteria > Alphaproteobacteria > Phreatobacter)
Genes are placed on KEGG's reference pathway by orthology. The organism may not use every step.
Class: Metabolism > Lipid metabolism

[Reactions]
1-Acyl-sn-glycerol 3-phosphate => Phosphatidate. Phosphatidate + CoA <=> 1-Acyl-sn-glycerol 3-phosphate + Acyl-CoA (R02241, EC 2.3.1.51). Catalysed by 1-acyl-sn-glycerol-3-phosphate acyltransferase: E8M01_11135, E8M01_17890.
1,2-Diacyl-sn-glycerol => Triacylglycerol. Triacylglycerol + CoA <=> 1,2-Diacyl-sn-glycerol + Acyl-CoA (R02251, EC 2.3.1.20). Catalysed by wax synthase / diacylglycerol O-acyltransferase: E8M01_05800.
Glycerol => sn-Glycerol 3-phosphate. ATP + Glycerol <=> ADP + sn-Glycerol 3-phosphate (R00847, EC 2.7.1.30). Catalysed by glycerol kinase: E8M01_06005, glpK (E8M01_12400).
Acyl phosphate + sn-Glycerol 3-phosphate => 1-Acyl-sn-glycerol 3-phosphate. Acyl phosphate + sn-Glycerol 3-phosphate <=> 1-Acyl-sn-glycerol 3-phosphate + Orthophosphate (R12241, EC 2.3.1.275). Catalysed by acyl phosphate:glycerol-3-phosphate acyltransferase: plsY (E8M01_32755).
1,2-Diacyl-sn-glycerol => 1,2-Diacyl-3-alpha-D-glucosyl-sn-glycerol. UDP-glucose + 1,2-Diacyl-sn-glycerol <=> UDP + 1,2-Diacyl-3-alpha-D-glucosyl-sn-glycerol (R10850, EC 2.4.1.337). Catalysed by 1,2-diacylglycerol 3-alpha-glucosyltransferase/glucuronosyltransferase: E8M01_04310.
Glycerol <=> Glycerone. Glycerol + NAD+ <=> Glycerone + NADH + H+ (R01034, EC 1.1.1.6). Catalysed by glycerol dehydrogenase: E8M01_00800.
D-Glyceraldehyde <=> D-Glycerate. D-Glyceraldehyde + NAD+ + H2O <=> D-Glycerate + NADH + H+ (R01752, EC 1.2.1.3). Catalysed by aldehyde dehydrogenase (NAD+): E8M01_03920, E8M01_20145, E8M01_24230, E8M01_32790.
D-Glycerate => 2-Phospho-D-glycerate. D-Glycerate + ATP <=> 2-Phospho-D-glycerate + ADP (R08572, EC 2.7.1.165). Catalysed by glycerate 2-kinase: E8M01_15235.
Acyl-[acyl-carrier protein] => Acyl phosphate. Acyl-[acyl-carrier protein] + Orthophosphate <=> Acyl phosphate + Acyl-carrier protein (R12240, EC 2.3.1.274). Catalysed by phosphate acyltransferase: plsX (E8M01_34425).
